Phospholipid biosynthesis in Xylella fastidiosa 9a5c

Genome GCF_000006725.1 (Gammaproteobacteria); 7 of 8 orthologous groups present.

- PlsB, Glycerol-3-phosphate O-acyltransferase (COG2937; EC 2.3.1.15): XF_RS04390 (WP_010893550.1, 870 aa)
  sn-glycerol 3-phosphate + an acyl-CoA = a 1-acyl-sn-glycero-3-phosphate + CoA
- PlsC, 1-acyl-sn-glycerol-3-phosphate acyltransferase (COG0204; EC 2.3.1.51): XF_RS00840 (WP_042463530.1, 209 aa)
  a 1-acyl-sn-glycero-3-phosphate + an acyl-CoA = a 1,2-diacyl-sn-glycero-3-phosphate + CoA
- CdsA, CDP-diglyceride synthetase (COG0575; EC 2.7.7.41): XF_RS04455 (WP_010893568.1, 284 aa)
  a 1,2-diacyl-sn-glycero-3-phosphate + CTP + H(+) = a CDP-1,2-diacyl-sn-glycerol + diphosphate
- Cls, Phosphatidylserine/phosphatidylglycerophosphate/cardiolipin synthase (COG1502; EC 2.7.8.8): XF_RS04630 (WP_010893604.1, 652 aa), XF_RS05135 (WP_010893717.1, 467 aa), XF_RS10420 (WP_010894855.1, 1188 aa)
  a CDP-1,2-diacyl-sn-glycerol + L-serine = a 1,2-diacyl-sn-glycero-3-phospho-L-serine + CMP + H(+)
- Psd, Phosphatidylserine decarboxylase (COG0688; EC 4.1.1.65): XF_RS05745 (WP_010893869.1, 293 aa)
  a 1,2-diacyl-sn-glycero-3-phospho-L-serine + H(+) = a 1,2-diacyl-sn-glycero-3-phosphoethanolamine + CO2
- PgsA, Phosphatidylglycerophosphate synthase (COG0558; EC 2.7.8.5): XF_RS10020 (WP_010894757.1, 211 aa)
  a CDP-1,2-diacyl-sn-glycerol + sn-glycerol 3-phosphate = a 1,2-diacyl-sn-glycero-3-phospho-(1'-sn-glycero-3'-phosphate) + CMP + H(+)
- PgpB, Membrane-associated phospholipid phosphatase (COG0671; EC 3.1.3.27): XF_RS01175 (WP_042462653.1, 684 aa), XF_RS11215 (WP_010894993.1, 227 aa)
  a 1,2-diacyl-sn-glycero-3-phospho-(1'-sn-glycero-3'-phosphate) + H2O = a 1,2-diacyl-sn-glycero-3-phospho-(1'-sn-glycerol) + phosphate
Not found in this genome: PgpA (COG1267)
